Organism: Vibrio nereis. Proteins placed by automatic annotation (unreviewed entries).

Sub-pathway: CDP-diacylglycerol from sn-glycerol 3-phosphate
Step 1 of 3: glycerol-3-phosphate 1-O-acyltransferase (EC 2.3.1.15). Genes: plsB (AKJ17_16070, A0A0M0HKF0)
  sn-glycerol 3-phosphate + an acyl-CoA = a 1-acyl-sn-glycero-3-phosphate + CoA [RHEA:15325]
Step 2 of 3: 1-acylglycerol-3-phosphate O-acyltransferase (EC 2.3.1.51). Genes: AKJ17_02925 (A0A0M0HU48)
  a 1-acyl-sn-glycero-3-phosphate + an acyl-CoA = a 1,2-diacyl-sn-glycero-3-phosphate + CoA [RHEA:19709]
Step 3 of 3: phosphatidate cytidylyltransferase (EC 2.7.7.41). Genes: AKJ17_15765 (A0A0M0HKI3), AKJ17_09680 (A0A0M0HNE2)
  a 1,2-diacyl-sn-glycero-3-phosphate + CTP + H(+) = a CDP-1,2-diacyl-sn-glycerol + diphosphate [RHEA:16229]

Pathway: CDP-diacylglycerol biosynthesis (phospholipid metabolism) in Vibrio nereis.
